# LOC101504133 targets

Organism: Cicer arietinum
Source: PlantRegMap
Method: promoter scan with the factor's binding motif, no further support

Genes with the motif in their promoter (383):
LOC101514206 LOC105853036 LOC101500910 LOC101506608 LOC101492236 rps15 LOC101497354 LOC101490283 LOC101488679 LOC101492217 LOC101501321 LOC101511946 LOC101513041 LOC101508968 LOC101502320 LOC101491950 LOC101503781 LOC101500334 LOC101510829 LOC101493403 LOC101496269 LOC101495487 LOC101498443 LOC101512294 LOC105851516
LOC101515766 LOC101513832 LOC101498999 LOC101499157 LOC101507577 LOC101515454 LOC101504113 LOC101514374 LOC101508893 LOC101503820 LOC105852301 LOC101513838 LOC101496277 LOC101512625 LOC101514835 LOC101512703 LOC101490971 LOC105851113 LOC101509793 LOC101496439 LOC101510917 LOC101501390 LOC101501751 LOC101494492 LOC101510270
LOC101495712 LOC101499888 LOC101489418 LOC101488715 LOC101510501 LOC101504705 LOC101512384 LOC105851881 LOC101501611 LOC101505621 LOC101493069 LOC105851634 LOC101512838 LOC101508823 LOC101493608 LOC101511160 LOC101494217 LOC101511503 LOC105852475 TRNAL-AAG LOC101512246 LOC105851083 LOC101494362 LOC101498700 LOC101491097
LOC101494620 LOC101499264 LOC101500127 LOC101499971 LOC101491864 LOC101502616 LOC101506037 LOC101499540 LOC101491631 LOC101494231 LOC101489563 LOC101488690 LOC105852845 LOC101500395 LOC101510282 psaA LOC101499481 LOC101499825 LOC101506835 LOC101511249 LOC105852539 LOC105853089 LOC101498516 LOC101507535 LOC101498510
LOC105853083 LOC105851216 LOC101510290 LOC101494379 LOC101491922 LOC101507378 LOC105851743 LOC105852339 LOC101515220 LOC101491385 LOC101506361 LOC101493139 TRNAA-UGC LOC105853126 LOC101498701 LOC101495311 LOC101502642 LOC101494980 LOC101490122 LOC101493896 LOC101510098 TRNAD-GUC LOC101502196 LOC101493584 LOC101501703
LOC101514318 LOC101511948 LOC101496845 LOC101493024 LOC101511415 LOC101514105 LOC101500743 LOC101515329 LOC101504994 LOC101507350 LOC101515534 LOC101512932 LOC101495342 TRNAE-CUC TRNAF-GAA LOC101509689 LOC101506617 LOC101490259 LOC101489295 LOC101500119 LOC101496978 LOC101515352 trnE-UUC LOC101504954 LOC101511126
LOC101491440 LOC101489971 LOC101512077 LOC105852101 LOC101505845 LOC101514914 LOC101512135 LOC101513977 LOC101511387 LOC101504078 LOC101500454 LOC101495134 LOC101501028 LOC101511871 LOC101499661 LOC101490424 LOC101506959 LOC101502681 LOC101494169 LOC101491985 LOC101496471 LOC101515530 LOC101493566 LOC101496881 LOC101493628
LOC101503316 LOC101504621 LOC101499973 LOC105851524 LOC105851136 LOC101513031 LOC101503002 LOC101515627 LOC105851117 LOC101490844 LOC101510389 LOC101513733 LOC101498717 LOC101514427 LOC101493116 LOC101491970 LOC101512172 LOC105851766 LOC101497310 LOC101507027 LOC101497293 LOC101489794 LOC101515089 LOC101513653 LOC101503695
LOC101512290 LOC101493522 LOC101505329 LOC101513605 LOC101504503 LOC101499118 LOC101503274 LOC101510446 LOC101510889 LOC101511781 LOC101510694 LOC101499960 LOC101504603 LOC101505045 LOC105851306 LOC101500447 LOC101510761 LOC101505349 LOC101507904 LOC101511589 LOC101499307 LOC101507993 LOC101493278 LOC101501442 LOC101493641
LOC101489566 LOC101506813 LOC101495243 LOC101514191 LOC101509256 LOC101498062 LOC101506170 LOC101495445 LOC101506124 LOC101514822 LOC105852882 LOC101510821 LOC101510525 LOC105851563 LOC101504860 LOC101498162 LOC101503717 LOC101498836 LOC101510476 LOC101510944 trnT-GGU LOC101506381 LOC101499290 LOC101496343 LOC105852306
LOC101488389 LOC101492532 LOC101501152 LOC101497281 LOC101496149 LOC101515450 LOC101493873 LOC101515294 LOC105852557 LOC101501362 LOC101488296 LOC101514701 LOC101511517 LOC101496958 LOC101515040 LOC101513495 LOC101501348 LOC101504136 LOC101504161 LOC101509946 LOC101495849 LOC101508737 LOC105851780 LOC101513299 LOC101508145
LOC101493564 LOC105851773 LOC105852783 LOC101497039 LOC105852614 LOC105852144 LOC101489011 LOC101508153 LOC101508390 LOC105852608 LOC101503268 LOC101515313 LOC101504145 LOC101504516 LOC105852030 LOC101514962 LOC101495019 LOC101488506 LOC101501290 LOC101511458 LOC101496575 LOC101502099 LOC101513983 LOC101503332 LOC101513072
LOC101498166 LOC105852933 LOC105852102 LOC105851357 LOC101508952 LOC105853106 LOC101501313 LOC101506392 LOC105851097 LOC101489407 LOC101488854 LOC101490630 LOC101512577 LOC101496861 LOC101508264 LOC101504171 LOC101499279 LOC101508764 LOC105852354 LOC105851527 LOC101494287 LOC101503894 LOC101506311 LOC101497179 LOC101514818
LOC101504946 LOC101505225 LOC105852240 LOC101501099 LOC101510175 LOC101502713 LOC101503156 LOC101497796 TRNAP-CGG LOC101504671 LOC101508759 LOC101495505 LOC101506277 LOC101508734 LOC101508356 LOC101495645 LOC101506160 LOC101511206 LOC101494722 LOC101507300 LOC101491425 LOC101508295 LOC101512825 LOC101499742 LOC101503315
LOC101506332 LOC101509615 LOC101491450 LOC101508756 LOC101494008 LOC101493108 TRNAK-UUU LOC101500117 LOC105852517 LOC101494984 LOC101505287 LOC101491936 LOC101496253 LOC101496287 LOC105851897 LOC105851709 LOC101509380 LOC101504405 LOC101500446 LOC101499693 LOC101496392 LOC101510872 LOC101492206 LOC101503424 LOC101497525
LOC101494692 LOC101514350 LOC101501135 LOC101501287 LOC101509925 LOC105853101 LOC101489838 LOC101500545

Product: transcription factor DIVARICATA-like
